MapMan bin: Cell cycle organisation > mitosis and meiosis > chromatin condensation > condensin I complex
Species: Avicennia marina
Database: MapMan bin assignment (PLAZA 5.0)
Identifier: 13.3.1.2
Parent bin: Cell cycle organisation > mitosis and meiosis > chromatin condensation
Child terms with annotated genes: Cell cycle organisation > mitosis and meiosis > chromatin condensation > condensin I complex > component CAP-D2A (1); Cell cycle organisation > mitosis and meiosis > chromatin condensation > condensin I complex > component CAP-G (1); Cell cycle organisation > mitosis and meiosis > chromatin condensation > condensin I complex > component CAP-H (1)

Cell cycle organisation > mitosis and meiosis > chromatin condensation > condensin I complex > component CAP-D2A (1):
- MSTRG.19816

Cell cycle organisation > mitosis and meiosis > chromatin condensation > condensin I complex > component CAP-G (1):
MSTRG.15661

Cell cycle organisation > mitosis and meiosis > chromatin condensation > condensin I complex > component CAP-H (1):
MSTRG.14857
